Organism: Nothocercus nigrocapillus. Proteins placed by automatic annotation (unreviewed entries).

Member: small monomeric GTPase (EC 3.6.5.2). Genes: Rab40c (NOTNIG_R03545, A0A851T950), Rab40b (NOTNIG_R11874, A0A851TB15)
  GTP + H2O = GDP + phosphate + H(+) [RHEA:19669]
Member: non-specific serine/threonine protein kinase (EC 2.7.11.1). Genes: Dcaf1 (NOTNIG_R13847, A0A851TLK0)
  L-threonyl-[protein] + ATP = O-phospho-L-threonyl-[protein] + ADP + H(+) [RHEA:46608]
  L-seryl-[protein] + ATP = O-phospho-L-seryl-[protein] + ADP + H(+) [RHEA:17989]
Other members. Genes: Hectd1 (NOTNIG_R04423, A0A851SJD9), Dtx3l_0 (NOTNIG_R02876, A0A851SKH1), Klhl15 (NOTNIG_R13064, A0A851SKW2), Asb9 (NOTNIG_R13060, A0A851SMA6), Cul2 (NOTNIG_R11718, A0A851SN03), Crbn (NOTNIG_R09940, A0A851SN60), Ubr3 (NOTNIG_R02854, A0A851SNF1), Ttc3 (NOTNIG_R12841, A0A851SNI5), Rnf114 (NOTNIG_R13099, A0A851SPZ3), Dcaf13 (NOTNIG_R00313, A0A851SQ17), Prkn (NOTNIG_R09440, A0A851SQT3), Mkrn1 (NOTNIG_R00677, A0A851SRG7), Fbxo32 (NOTNIG_R04507, A0A851SRI5), March4 (NOTNIG_R05808, A0A851SS01), Sh3rf1 (NOTNIG_R04962, A0A851SS61), Rnf138 (NOTNIG_R00317, A0A851SSA5), Ubac1 (NOTNIG_R07261, A0A851SSH5), Nedd4 (NOTNIG_R04366, A0A851SSV4), Asb4 (NOTNIG_R07527, A0A851STF4), Tiparp (NOTNIG_R09874, A0A851STG8), Asb14 (NOTNIG_R12581, A0A851STW5), Rnf146 (NOTNIG_R04705, A0A851SUV7), Ubr2 (NOTNIG_R07767, A0A851SV03), Asb11 (NOTNIG_R13075, A0A851SV59), Cul5 (NOTNIG_R03612, A0A851SV83), Nedd4l (NOTNIG_R07798, A0A851SVK1), Fbxo43 (NOTNIG_R07386, A0A851SVX2), Mib1 (NOTNIG_R04412, A0A851SVY8), Rnf152 (NOTNIG_R07703, A0A851SX43), Cblb (NOTNIG_R03616, A0A851SXA4), Asb7 (NOTNIG_R06161, A0A851SXU1), Mycbp2 (NOTNIG_R01049, A0A851SYP2), Rnf2 (NOTNIG_R07556, A0A851SZ90), Ubr1 (NOTNIG_R05853, A0A851SZG1), Klhl17 (NOTNIG_R08839, A0A851SZM0), Socs5 (NOTNIG_R06614, A0A851SZT8), Klhl22 (NOTNIG_R10071, A0A851T037), Siah1 (NOTNIG_R10342, A0A851T060), Asb3 (NOTNIG_R12036, A0A851T0J0), Mylip (NOTNIG_R00834, A0A851T0P0), Rnf182_0 (NOTNIG_R03941, A0A851T0P8), Smurf1 (NOTNIG_R12926, A0A851T0X1), Cbll1 (NOTNIG_R13306, A0A851T196), Socs6 (NOTNIG_R05020, A0A851T1X3), Spsb4 (NOTNIG_R08860, A0A851T238), Klhl3 (NOTNIG_R01575, A0A851T244), Asb2 (NOTNIG_R07595, A0A851T326), Asb12 (NOTNIG_R07683, A0A851T389), Spsb1 (NOTNIG_R04671, A0A851T478), Mib2 (NOTNIG_R08835, A0A851T532), Rnf185 (NOTNIG_R10056, A0A851T578), Asb15 (NOTNIG_R06687, A0A851T5H2), Tulp4 (NOTNIG_R08211, A0A851T5P0), Siah3 (NOTNIG_R08108, A0A851T661), Dtx2 (NOTNIG_R03181, A0A851T6A1), Cul1 (NOTNIG_R05623, A0A851T6K5), Socs4 (NOTNIG_R10400, A0A851T6N6), Rnf43 (NOTNIG_R03892, A0A851T8A1), Spsb3 (NOTNIG_R02094, A0A851T8K4), Uhrf2 (NOTNIG_R09620, A0A851T928), Asb1 (NOTNIG_R09427, A0A851T966), Znrf3 (NOTNIG_R08810, A0A851T9G0), Kctd21 (NOTNIG_R11001, A0A851T9V1), Sh3rf3 (NOTNIG_R06542, A0A851TAA1), Cul4b (NOTNIG_R03335, A0A851TAL6), Ltn1_0 (NOTNIG_R02520, A0A851TBF5), Ltn1_1 (NOTNIG_R02521, A0A851TCG0), Rad18 (NOTNIG_R06445, A0A851TCJ7), Fbxo31 (NOTNIG_R09260, A0A851TCR9), March11 (NOTNIG_R01264, A0A851TCU9), Klhl36 (NOTNIG_R05166, A0A851TD18), Rnf166 (NOTNIG_R09267, A0A851TD19), Fbxo25 (NOTNIG_R10991, A0A851TDG1), Anapc2 (NOTNIG_R06628, A0A851TDL0), Asb6 (NOTNIG_R12104, A0A851TEB3), Wsb1 (NOTNIG_R05230, A0A851TEE5), Fbxo5 (NOTNIG_R04120, A0A851TF06), Siah2 (NOTNIG_R11859, A0A851TF48), Dtx3l_1 (NOTNIG_R09365, A0A851TGL2), Klhl25 (NOTNIG_R04071, A0A851TGP0), Uba6 (NOTNIG_R00612, A0A851THA4), Cbl (NOTNIG_R10723, A0A851THB0), Anapc16 (NOTNIG_R13699, A0A851THE8), Ube4b (NOTNIG_R00293, A0A851TIV8), Prpf19 (NOTNIG_R10689, A0A851TJB8), Socs1_0 (NOTNIG_R11007, A0A851TJQ7), Neurl2 (NOTNIG_R04929, A0A851TK37), Socs7 (NOTNIG_R05604, A0A851TK89), Rnf182_1 (NOTNIG_R06595, A0A851TKD2), Ddb1 (NOTNIG_R10691, A0A851TL24), Rnf20 (NOTNIG_R05680, A0A851TL27), Dtx4 (NOTNIG_R11225, A0A851TLE4), Cish (NOTNIG_R13846, A0A851TLP0), Fbxo45 (NOTNIG_R00426, A0A851TLQ9), Klhl21 (NOTNIG_R01088, A0A851TLT9), Traf6 (NOTNIG_R09799, A0A851TMX4), Asb10 (NOTNIG_R08176, A0A851TND8), Ube4a (NOTNIG_R02505, A0A851TNJ5), Asb5 (NOTNIG_R08489, A0A851TNZ0), Socs3 (NOTNIG_R05468, A0A851TQ07)

Pathway: protein ubiquitination (protein modification) in Nothocercus nigrocapillus.
